Organism: Lotus japonicus
Source: MapMan bin assignment (MapMan store resource 543)

Genes assigned to this bin (5):
lotjagi1g1v0607000, lotjagi2g1v0246600, lotjagi2g1v0246800, lotjagi3g1v0431100, lotjagi4g1v0166000

MapMan bin: Redox homeostasis > reactive carbonyl scavenging > oxylipin carbonyl degradation > plastidial alkenal/alkenone oxidoreductase (AOR)
Identifier: 10.7.1.2
Parent bin: Redox homeostasis > reactive carbonyl scavenging > oxylipin carbonyl degradation
